One subsystem of AGORA2 Lactobacillus crispatus FB077 07, a genome-scale metabolic model of Lactobacillus crispatus FB077 07, version 2.01: 11 reactions and 14 genes.
Reactions are grouped by the subsystem they have in other AGORA2 strains.

reaction | equation | compartment | EC | gene rule | PMID
1-Pyrroline-4-hydroxy-2-carboxylate aminohydrolase (decyclizing) | 1-Pyrroline-4-hydroxy-2-carboxylate + H2O + H+ <-> 2,5-Dioxopentanoate + Ammonium | cytoplasm | 3.5.4.22 | HMPREF9249_RS04405 or HMPREF9249_RS04535 | -
5-deoxyadenosine nuclosidase | 5-Deoxyadenosine + H2O -> 5-deoxyribose + Adenine | cytoplasm | - | - | -
Arginine deiminase | L-arginine + H2O -> L-citrulline + Ammonium | cytoplasm | 3.5.3.6 | HMPREF9249_RS08295 or WP_005728732.1 or HMPREF9249_RS08295 or WP_005728732.1 | -
Creatinine iminohydrolase | creatinine + H2O + H+ <-> N-Methylhydantoin + Ammonium | cytoplasm | - | HMPREF9249_RS04545 or HMPREF9249_RS04415 | -
L-Erythro-4-Hydroxyglutamate:2-Oxoglutarate Aminotransferase | 2-Oxoglutarate + erythro-4-hydroxy-L-glutamate(1-) -> 4-hydroxy-2-oxoglutarate(2-) + L-glutamate | cytoplasm | 2.6.1.1 | HMPREF9249_RS05400 or WP_005720905.1 | -
2-dehydro-3-deoxy-phosphogluconate aldolase | 4-hydroxy-2-oxoglutarate(2-) <-> glyoxylate + Pyruvate | cytoplasm | 4.1.2.14 | (HMPREF9249_RS02885 and HMPREF9249_RS02885) or HMPREF9249_RS02885 | -
ornithine transacetylase | N(2)-acetyl-L-ornithine + L-glutamate <-> N-acetyl-L-glutamate(2-) + Ornithine | cytoplasm | 2.3.1.35 | 883092.3.1944_17.peg or 883092.3.1945_17.peg | -
gamma-glutamyl-gamma aminobutyric acid dehydrogenase | gamma-glutamyl-gamma-butyraldehyde + H2O + NADP+ <-> gamma-glutamyl-gamma aminobutyric acid + 2 H+ + NADPH | cytoplasm | 1.2.1.- | HMPREF9249_RS04805 or WP_005728103.1 | -
Gamma-glutamyl-gamma aminobutyric acid dehydrogenase, NAD | gamma-glutamyl-gamma-butyraldehyde + H2O + NAD+ <-> gamma-glutamyl-gamma aminobutyric acid + 2 H+ + NADH | cytoplasm | 1.2.1.- | WP_005728103.1 or HMPREF9249_RS04805 | -
methylthioadenosine nucleosidase | 5-Methylthioadenosine + H2O -> 5-Methylthio-D-ribose + Adenine | cytoplasm | 3.2.2.16 | HMPREF9249_RS05005 and HMPREF9249_RS05005 | -
Succinylarginine dihydrolase | 2 H2O + 2 H+ + N2-Succinyl-L-arginine -> CO2 + 2 Ammonium + N2-Succinyl-L-ornithine | cytoplasm | 2.6.1.69 | HMPREF9249_RS08295 or WP_005728732.1 | -

Subsystem: Arginine and proline metabolism